Organism: Fulvimarina endophytica. Proteins placed by automatic annotation (unreviewed entries).

Sub-pathway: XMP from xanthine
Step 1 of 1: xanthine phosphoribosyltransferase (EC 2.4.2.22); hypoxanthine phosphoribosyltransferase (EC 2.4.2.8). Genes: gpt (DYI37_12155, A0A371X0F3)
  XMP + diphosphate = xanthine + 5-phospho-alpha-D-ribose 1-diphosphate [RHEA:10800]
  GMP + diphosphate = guanine + 5-phospho-alpha-D-ribose 1-diphosphate [RHEA:25424]
  IMP + diphosphate = hypoxanthine + 5-phospho-alpha-D-ribose 1-diphosphate [RHEA:17973]

Pathway: XMP biosynthesis via salvage pathway (purine metabolism) in Fulvimarina endophytica.
